One subsystem of 485880.11 (emmamglass/ProbioticsAndWomensHealth), a genome-scale metabolic model of Pseudomonas kurunegalensis: 20 reactions and 56 genes.
The model file names no subsystems; reactions are grouped by the subsystem or pathway that their identifiers have in BiGG, VMH, KEGG or MetaCyc, so a group may be only a fragment of its pathway.
Identifiers like pses:PSCI_1373 are KEGG genes, often of other species, which seem to stand in for this genome's matching genes.

1. (R,R)-Tartrate Hydro-Lyase (Oxaloacetate-Forming), EC 4.2.1.32
   Tartrate -> Oxaloacetate + H2O  (cytosol)
   Genes: pses:PSCI_1373

2. Formyltetrahydrofolate Hydrolase, EC 3.5.1.10
   10-Formyltetrahydrofolate + H2O <-> Formate + H+ + Tetrahydrofolate  (cytosol)
   Genes: ppt:PPS_3263 or ppu:PP_0327 or psv:PVLB_04845

3. Nad+ Oxidoreductase, EC 1.17.1.9, 1.2.1.2
   NAD + Formate -> NADH + CO2  (cytosol)
   Genes: atu:Atu1548 or ppg:PputGB1_1809 or ppg:PputGB1_1807 or mdu:MDUV_02700 or ppg:PputGB1_0533 or ppun:PP4_05230 or ppun:PP4_36320 or thk:CCZ27_17490 or ppg:PputGB1_1810 or ppg:PputGB1_0534

4. Aminomethyltransferase, EC 1.4.4.2, 1.8.1.4, 2.1.2.10
   NAD + Glycine + Tetrahydrofolate <-> NADH + CO2 + NH3 + 5-10-Methylenetetrahydrofolate  (cytosol)
   Genes: hgi:ABY42_14755 or ppg:PputGB1_5416 or ppx:T1E_0427 or ppf:Pput_1026 or ppt:PPS_5046 or ppg:PputGB1_5254 or ppu:PP_4404 or ppud:DW66_0976 or ppud:DW66_5438 or pgm:PGRAT_22890 or ppg:PputGB1_0993 or nja:NSJP_2075

5. Phosphoglycolate Phosphatase, Glyoxysomal, EC 3.1.3.18
   2-Phosphoglycolate + H2O -> Phosphate + Glycolate  (cytosol)
   Genes: ppg:PputGB1_0109 or gbi:PG2T_11870 or ppt:PPS_0412 or hahe:ENC22_26350 or csa:Csal_2324 or ppun:PP4_38810

6. (S)-2-Hydroxy-Acid Oxidase, EC 1.1.3.15
   Glycolate + O2 -> Glyoxalate + H2O2  (cytosol)
   Genes: phy:AJ81_05065 or pput:L483_19600 or ppun:PP4_20420 or ppun:PP4_20440 or ftc:DA46_2022

7. Glyoxylate Carboxy-Lyase (Dimerizing; Tartronate-Semialdehyde-Forming), EC 4.1.1.47
   2 Glyoxalate + H+ <-> Tartronate semialdehyde + CO2  (cytosol)
   Genes: ppi:YSA_08241

8. (R)-Glycerate:NADP+ oxidoreductase, EC 1.1.1.60
   NADP + Glycerate <-> NADPH + H+ + Tartronate semialdehyde  (cytosol)
   Genes: ppf:Pput_1570

9. 2-Hydroxy-3-Oxopropionate Reductase, EC 1.1.1.60
   NAD + Glycerate <-> NADH + H+ + Tartronate semialdehyde  (cytosol)
   Genes: ppf:Pput_1570

10. Hydroxypyruvate Aldose-Ketose-Isomerase, EC 5.3.1.22
   Hydroxypyruvate <-> Tartronate semialdehyde  (cytosol)
   Genes: ppun:PP4_14680

11. Glycolate dehydrogenase (NAD), EC 1.1.1.26, 1.1.1.29, 1.1.99.14
   NAD + Glycolate <-> NADH + Glyoxalate + H+  (cytosol)
   Genes: ppuh:B479_04305 or ppun:PP4_20480

12. Glyoxylate Reductase (Nadp+), EC 1.1.1.26, 1.1.1.79
   NADP + Glycolate <-> NADPH + Glyoxalate + H+  (cytosol)
   Genes: ppg:PputGB1_4585 or bhk:B4U37_21225

13. 2-Keto-4-Hydroxyglutaric Aldolase, EC 4.1.3.16, 4.1.3.42
   4-Hydroxy-2-oxoglutarate <-> Pyruvate + Glyoxalate  (cytosol)
   Genes: ppg:PputGB1_1022

14. ICL, EC 4.1.3.1
   D-threo-Isocitric acid <-> Succinate + Glyoxalate  (cytosol)
   Genes: pen:PSEEN3481

15. (3R)-3-Hydroxybutanoyl-CoA hydro-lyase, EC 4.2.1.55
   (R)-3-Hydroxybutanoyl-CoA <-> H2O + Crotonyl-CoA  (cytosol)
   Genes: pcj:CUJ87_25275 or ppg:PputGB1_4059 or cmb:CSW64_18890

16. CAT, EC 1.11.1.21, 1.11.1.6
   2 H2O2 -> 2 H2O + O2  (cytosol)
   Genes: mmaz:MmTuc01_2030 or ppu:PP_2887 or ppt:PPS_0477 or ppb:PPUBIRD1_0143

17. (R)-3-Hydroxybutanoyl-CoA:NADP+ oxidoreductase, EC 1.1.1.36
   (R)-3-Hydroxybutanoyl-CoA + NADP <-> NADPH + H+ + Acetoacetyl-CoA  (cytosol)
   Genes: pste:PSTEL_13890

18. tartrate dehydrogenase, EC 1.1.1.93
   NAD + Tartrate <-> Oxaloglycolate + NADH + H+  (cytosol)
   Genes: ppg:PputGB1_2196

19. meso-Tartaric acid:NAD+ oxidoreductase, EC 1.1.1.93
   meso-Tartrate + NAD <-> NADH + H+ + Oxaloglycolate  (cytosol)
   Genes: ppg:PputGB1_2196

20. Oxalate Decarboxylase, EC 4.1.1.2
   Oxalate + H+ -> CO2 + Formate  (cytosol)
   Genes: rpt:Rpal_1526

Genes: pses:PSCI_1373, ppt:PPS_3263, ppu:PP_0327, psv:PVLB_04845, phy:AJ81_05065, pput:L483_19600, ppun:PP4_20420, ppun:PP4_20440, ftc:DA46_2022, ppg:PputGB1_0109, gbi:PG2T_11870, ppt:PPS_0412, hahe:ENC22_26350, csa:Csal_2324, ppun:PP4_38810, ppi:YSA_08241, pcj:CUJ87_25275, ppg:PputGB1_4059, cmb:CSW64_18890, atu:Atu1548, ppg:PputGB1_1809, ppg:PputGB1_1807, mdu:MDUV_02700, ppg:PputGB1_0533, ppun:PP4_05230, ppun:PP4_36320, thk:CCZ27_17490, ppg:PputGB1_1810, ppg:PputGB1_0534, mmaz:MmTuc01_2030, ppu:PP_2887, ppt:PPS_0477, ppb:PPUBIRD1_0143, ppuh:B479_04305, ppun:PP4_20480, ppg:PputGB1_4585, bhk:B4U37_21225, hgi:ABY42_14755, ppg:PputGB1_5416, ppx:T1E_0427, ppf:Pput_1026, ppt:PPS_5046, ppg:PputGB1_5254, ppu:PP_4404, ppud:DW66_0976, ppud:DW66_5438, pgm:PGRAT_22890, ppg:PputGB1_0993, nja:NSJP_2075, ppf:Pput_1570, ppun:PP4_14680, ppg:PputGB1_1022, pste:PSTEL_13890, ppg:PputGB1_2196, rpt:Rpal_1526, pen:PSEEN3481

Subsystem: Glyoxylate and dicarboxylate metabolism